# LOC103848231 targets

Organism: Brassica rapa
Source: PlantRegMap

Genes with the motif in their promoter (521):
LOC103827535 LOC103827581 LOC103827610 LOC103827644 LOC103827727 LOC103827768 LOC103827863 LOC103827885 LOC103827895 LOC103827973 LOC103828038 LOC103828069 LOC103828268 LOC103828318 LOC103828393 LOC103828420 LOC103828434 LOC103828453 LOC103828538 LOC103828676 LOC103828788 LOC103828878 LOC103829091 LOC103829313 LOC103829396
LOC103829423 LOC103829428 LOC103829549 LOC103829554 LOC103829566 LOC103829567 LOC103829645 LOC103829648 LOC103829711 LOC103829718 LOC103829735 LOC103829736 LOC103829973 LOC103830343 LOC103830349 LOC103830448 LOC103830450 LOC103830641 LOC103831029 LOC103831131 LOC103831160 LOC103831337 LOC103831344 LOC103831403 LOC103831414
LOC103831468 LOC103831533 LOC103831645 LOC103831793 LOC103831796 LOC103831882 LOC103831891 LOC103832015 LOC103832019 LOC103832026 LOC103832206 LOC103832229 LOC103832351 LOC103832385 LOC103832563 LOC103832585 LOC103832638 LOC103832994 LOC103833018 LOC103833119 LOC103833268 LOC103833304 LOC103833365 LOC103833376 LOC103833380
LOC103833396 LOC103833411 LOC103833457 LOC103833626 LOC103833666 LOC103833822 LOC103834450 LOC103834524 LOC103834537 LOC103834715 LOC103834753 LOC103834866 LOC103834960 LOC103835035 LOC103835178 LOC103835254 LOC103835548 LOC103835580 LOC103835584 LOC103835821 LOC103835874 LOC103835881 LOC103835963 LOC103835966 LOC103835993
LOC103836017 LOC103836075 LOC103836076 LOC103836124 LOC103836206 LOC103836218 LOC103836360 LOC103836414 LOC103836492 LOC103836552 LOC103836612 LOC103836635 LOC103836748 LOC103836830 LOC103836890 LOC103836892 LOC103836911 LOC103837052 LOC103837106 LOC103837167 LOC103837316 LOC103837364 LOC103837442 LOC103837443 LOC103837689
LOC103838060 LOC103838135 LOC103838149 LOC103838185 LOC103838591 LOC103838695 LOC103838873 LOC103838901 LOC103838905 LOC103839018 LOC103839205 LOC103839355 LOC103839514 LOC103839591 LOC103839655 LOC103839776 LOC103839859 LOC103839875 LOC103839928 LOC103839966 LOC103839992 LOC103840179 LOC103840296 LOC103840297 LOC103840467
LOC103840543 LOC103840585 LOC103840769 LOC103840780 LOC103840819 LOC103840990 LOC103841002 LOC103841074 LOC103841076 LOC103841131 LOC103841261 LOC103841295 LOC103841319 LOC103841323 LOC103841363 LOC103841672 LOC103841745 LOC103841894 LOC103841967 LOC103842046 LOC103842061 LOC103842149 LOC103842162 LOC103842173 LOC103842209
LOC103842241 LOC103842268 LOC103842339 LOC103842479 LOC103842501 LOC103842607 LOC103842611 LOC103842913 LOC103843175 LOC103843555 LOC103843635 LOC103843846 LOC103844082 LOC103844264 LOC103844266 LOC103844426 LOC103844553 LOC103844779 LOC103844780 LOC103844904 LOC103844972 LOC103845048 LOC103845108 LOC103845149 LOC103845272
LOC103845371 LOC103845516 LOC103845776 LOC103845947 LOC103846092 LOC103846356 LOC103846614 LOC103846721 LOC103846723 LOC103846725 LOC103846822 LOC103846960 LOC103846985 LOC103846999 LOC103847020 LOC103847060 LOC103847094 LOC103847418 LOC103847452 LOC103847579 LOC103847756 LOC103847790 LOC103847797 LOC103847860 LOC103848075
LOC103848166 LOC103848395 LOC103848450 LOC103848514 LOC103848666 LOC103848687 LOC103848793 LOC103848948 LOC103849380 LOC103849485 LOC103849677 LOC103849915 LOC103850140 LOC103850164 LOC103850257 LOC103850288 LOC103850394 LOC103850395 LOC103850517 LOC103850567 LOC103850668 LOC103850749 LOC103850787 LOC103851014 LOC103851025
LOC103851038 LOC103851059 LOC103851255 LOC103851459 LOC103851479 LOC103851494 LOC103851502 LOC103851520 LOC103851572 LOC103851578 LOC103851681 LOC103851935 LOC103852087 LOC103852088 LOC103852196 LOC103852219 LOC103852220 LOC103852448 LOC103852483 LOC103852767 LOC103852886 LOC103853051 LOC103853199 LOC103853474 LOC103853481
LOC103853517 LOC103853843 LOC103853981 LOC103854088 LOC103854089 LOC103854121 LOC103854168 LOC103854222 LOC103854319 LOC103854330 LOC103854436 LOC103854636 LOC103854705 LOC103854789 LOC103854836 LOC103854902 LOC103854972 LOC103855008 LOC103855040 LOC103855183 LOC103855225 LOC103855255 LOC103855290 LOC103855462 LOC103855463
LOC103855473 LOC103855563 LOC103855685 LOC103855699 LOC103855709 LOC103855803 LOC103855853 LOC103856020 LOC103856069 LOC103856078 LOC103856079 LOC103856175 LOC103856192 LOC103856238 LOC103856327 LOC103856521 LOC103856771 LOC103856838 LOC103856918 LOC103857010 LOC103857157 LOC103857348 LOC103857389 LOC103857472 LOC103857710
LOC103857814 LOC103857871 LOC103857994 LOC103858232 LOC103858503 LOC103858511 LOC103858544 LOC103858785 LOC103858947 LOC103858993 LOC103859192 LOC103859226 LOC103859368 LOC103859555 LOC103859556 LOC103859598 LOC103859640 LOC103859722 LOC103859895 LOC103860134 LOC103860260 LOC103860268 LOC103860312 LOC103860447 LOC103860476
LOC103860489 LOC103860534 LOC103860585 LOC103861092 LOC103861146 LOC103861311 LOC103861317 LOC103861561 LOC103861578 LOC103861977 LOC103862001 LOC103862125 LOC103862456 LOC103862687 LOC103862744 LOC103862818 LOC103862884 LOC103862890 LOC103863070 LOC103863168 LOC103863175 LOC103863293 LOC103863303 LOC103863324 LOC103863602
LOC103863605 LOC103863640 LOC103863654 LOC103863898 LOC103864011 LOC103864106 LOC103864316 LOC103864326 LOC103864334 LOC103864614 LOC103864616 LOC103864791 LOC103864813 LOC103864842 LOC103865106 LOC103865247 LOC103865381 LOC103865403 LOC103865411 LOC103865435 LOC103865446 LOC103865509 LOC103865589 LOC103865614 LOC103865725
LOC103865828 LOC103865870 LOC103866040 LOC103866098 LOC103866101 LOC103866109 LOC103866111 LOC103866265 LOC103866266 LOC103866299 LOC103866395 LOC103866397 LOC103866485 LOC103866691 LOC103866721 LOC103866766 LOC103866862 LOC103866896 LOC103866940 LOC103867007 LOC103867082 LOC103867178 LOC103867243 LOC103867274 LOC103867359
LOC103867367 LOC103867403 LOC103867816 LOC103867824 LOC103867989 LOC103868000 LOC103868011 LOC103868047 LOC103868049 LOC103868051 LOC103868075 LOC103868230 LOC103868289 LOC103868464 LOC103868518 LOC103868579 LOC103868615 LOC103869211 LOC103869265 LOC103869533 LOC103869651 LOC103869714 LOC103869715 LOC103869740 LOC103869893
LOC103870041 LOC103870279 LOC103870453 LOC103870584 LOC103870731 LOC103870761 LOC103870802 LOC103870819 LOC103870831 LOC103871070 LOC103871119 LOC103871149 LOC103871192 LOC103871287 LOC103871315 LOC103871359 LOC103871361 LOC103871430 LOC103871445 LOC103871560 LOC103871600 LOC103871756 LOC103871890 LOC103871904 LOC103872189
LOC103872604 LOC103872605 LOC103872662 LOC103872666 LOC103872703 LOC103872765 LOC103872896 LOC103872998 LOC103873001 LOC103873002 LOC103873074 LOC103873109 LOC103873123 LOC103873143 LOC103873259 LOC103873264 LOC103873280 LOC103873355 LOC103873448 LOC103873627 LOC103873662 LOC103873672 LOC103873696 LOC103873981 LOC103873984
LOC103874029 LOC103874119 LOC103874133 LOC103874150 LOC103874209 LOC103874360 LOC103874418 LOC103874445 LOC103874476 LOC103874732 LOC103875042 LOC103875233 LOC103875247 LOC103875417 TRNAA-UGC TRNAG-GCC TRNAI-AAU TRNAS-UGA TRNAT-AGU TRNAV-CAC TRNAW-CCA
